Organism: Malurus elegans. Proteins placed by automatic annotation (unreviewed entries).

Sub-pathway: XMP from IMP
Step 1 of 1: IMP dehydrogenase (EC 1.1.1.205). Genes: Impdh2 (MALELE_R00421, A0A7K6GBJ0)
  IMP + NAD(+) + H2O = XMP + NADH + H(+) [RHEA:11708]

Pathway: XMP biosynthesis via de novo pathway (purine metabolism) in Malurus elegans.
